# Terpenoid backbone biosynthesis - Roseovarius pelagicus
KEGG pathway rpel00900
Organism: Roseovarius pelagicus (Prokaryotes > Bacteria > Alphaproteobacteria > Roseovarius)
Genes are placed on KEGG's reference pathway by orthology. The organism may not use every step.
Class: Metabolism > Metabolism of terpenoids and polyketides

Terpenoids, also known as isoprenoids, are a large class of natural products consisting of isoprene (C5) units. There are two biosynthetic pathways, the mevalonate pathway and the non-mevalonate pathway or the MEP/DOXP pathway, for the terpenoid building blocks: isopentenyl diphosphate (IPP) and dimethylallyl diphosphate (DMAPP). The action of prenyltransferases then generates higher-order building blocks: geranyl diphosphate (GPP), farsenyl diphosphate (FPP), and geranylgeranyl diphosphate (GGPP), which are the precursors of monoterpenoids (C10), sesquiterpenoids (C15), and diterpenoids (C20), respectively. Condensation of these building blocks gives rise to the precursors of sterols (C30) and carotenoids (C40). The MEP/DOXP pathway is absent in higher animals and fungi, but in green plants the MEP/DOXP and mevalonate pathways co-exist in separate cellular compartments. The MEP/DOXP pathway, operating in the plastids, is responsible for the formation of essential oil monoterpenes and linalyl acetate, some sesquiterpenes, diterpenes, and carotenoids and phytol. The mevalonate pathway, operating in the cytosol, gives rise to triterpenes, sterols, and most sesquiterpenes.

## C5 isoprenoid biosynthesis, non-mevalonate pathway (module M00096, partly present)
Step 1: D-Glyceraldehyde 3-phosphate + Pyruvate <=> 1-Deoxy-D-xylulose 5-phosphate. Pyruvate + D-Glyceraldehyde 3-phosphate <=> 1-Deoxy-D-xylulose 5-phosphate + CO2 (R05636, EC 2.2.1.7). Catalysed by 1-deoxy-D-xylulose-5-phosphate synthase: dxs (N7U68_02580).
Step 2: 1-Deoxy-D-xylulose 5-phosphate => 2-C-Methyl-D-erythritol 4-phosphate. 2-C-Methyl-D-erythritol 4-phosphate + NADP+ <=> 1-Deoxy-D-xylulose 5-phosphate + NADPH + H+ (R05688, EC 1.1.1.267). Catalysed by 1-deoxy-D-xylulose-5-phosphate reductoisomerase: dxr (N7U68_03355).
Step 3: 2-C-Methyl-D-erythritol 4-phosphate => 4-(Cytidine 5'-diphospho)-2-C-methyl-D-erythritol. 2-C-Methyl-D-erythritol 4-phosphate + CTP <=> 4-(Cytidine 5'-diphospho)-2-C-methyl-D-erythritol + Diphosphate (R05633, EC 2.7.7.60). Catalysed by 2-C-methyl-D-erythritol 4-phosphate cytidylyltransferase / 2-C-methyl-D-erythritol 2,4-cyclodiphosphate synthase: N7U68_03025.
Step 4: 4-(Cytidine 5'-diphospho)-2-C-methyl-D-erythritol => 2-Phospho-4-(cytidine 5'-diphospho)-2-C-methyl-D-erythritol. 4-(Cytidine 5'-diphospho)-2-C-methyl-D-erythritol + ATP <=> 2-Phospho-4-(cytidine 5'-diphospho)-2-C-methyl-D-erythritol + ADP (R05634, EC 2.7.1.148). Catalysed by 4-diphosphocytidyl-2-C-methyl-D-erythritol kinase: N7U68_07990.
Step 5: 2-Phospho-4-(cytidine 5'-diphospho)-2-C-methyl-D-erythritol => 2-C-Methyl-D-erythritol 2,4-cyclodiphosphate. 2-Phospho-4-(cytidine 5'-diphospho)-2-C-methyl-D-erythritol <=> 2-C-Methyl-D-erythritol 2,4-cyclodiphosphate + CMP (R05637, EC 4.6.1.12). Catalysed by 2-C-methyl-D-erythritol 4-phosphate cytidylyltransferase / 2-C-methyl-D-erythritol 2,4-cyclodiphosphate synthase: N7U68_03025.
Step 6: 2-C-Methyl-D-erythritol 2,4-cyclodiphosphate => 1-Hydroxy-2-methyl-2-butenyl 4-diphosphate. 2-C-Methyl-D-erythritol 2,4-cyclodiphosphate + 2 Reduced ferredoxin <=> 1-Hydroxy-2-methyl-2-butenyl 4-diphosphate + H2O + 2 Oxidized ferredoxin (R08689, EC 1.17.7.1). Catalysed by (E)-4-hydroxy-3-methylbut-2-enyl-diphosphate synthase: ispG (N7U68_20015). Alternatively: 1-Hydroxy-2-methyl-2-butenyl 4-diphosphate + H2O + Oxidized flavodoxin <=> 2-C-Methyl-D-erythritol 2,4-cyclodiphosphate + Reduced flavodoxin (R10859, EC 1.17.7.3). Catalysed by (E)-4-hydroxy-3-methylbut-2-enyl-diphosphate synthase: ispG.
Step 7: 1-Hydroxy-2-methyl-2-butenyl 4-diphosphate => Isopentenyl diphosphate. 1-Hydroxy-2-methyl-2-butenyl 4-diphosphate + 2 Reduced ferredoxin + 2 H+ <=> Isopentenyl diphosphate + 2 Oxidized ferredoxin + H2O (R05884, EC 1.17.7.4). Catalysed by 4-hydroxy-3-methylbut-2-en-1-yl diphosphate reductase: ispH (N7U68_07630).
Step 8: Isopentenyl diphosphate <=> Dimethylallyl diphosphate. Reaction R01123. No gene is listed for this step.

## C10-C20 isoprenoid biosynthesis, bacteria (module M00364, partly present)
Step 1: Dimethylallyl diphosphate + Isopentenyl diphosphate => Geranyl diphosphate. Dimethylallyl diphosphate + Isopentenyl diphosphate <=> Diphosphate + Geranyl diphosphate (R01658, EC 2.5.1.1). Catalysed by farnesyl diphosphate synthase: N7U68_02575.
Step 2: Geranyl diphosphate + Isopentenyl diphosphate => trans,trans-Farnesyl diphosphate. Geranyl diphosphate + Isopentenyl diphosphate <=> Diphosphate + trans,trans-Farnesyl diphosphate (R02003, EC 2.5.1.10). Catalysed by farnesyl diphosphate synthase: N7U68_02575.
Step 3: trans,trans-Farnesyl diphosphate + Isopentenyl diphosphate => Geranylgeranyl diphosphate. Reaction R02061. No gene is listed for this step.

## Further reactions
  Acetyl-CoA <=> Acetoacetyl-CoA. 2 Acetyl-CoA <=> CoA + Acetoacetyl-CoA (R00238, EC 2.3.1.9). Catalysed by acetyl-CoA C-acetyltransferase: N7U68_08025, N7U68_09030, N7U68_12690, N7U68_13825, N7U68_15330, N7U68_17925, N7U68_00035.
  1-Hydroxy-2-methyl-2-butenyl 4-diphosphate => Dimethylallyl diphosphate. Dimethylallyl diphosphate + 2 Oxidized ferredoxin + H2O <=> 1-Hydroxy-2-methyl-2-butenyl 4-diphosphate + 2 Reduced ferredoxin + 2 H+ (R08210, EC 1.17.7.4). Catalysed by 4-hydroxy-3-methylbut-2-en-1-yl diphosphate reductase: ispH.
  trans,trans-Farnesyl diphosphate => di-trans,poly-cis-Undecaprenyl diphosphate. trans,trans-Farnesyl diphosphate + 8 Isopentenyl diphosphate <=> di-trans,poly-cis-Undecaprenyl diphosphate + 8 Diphosphate (R06447, EC 2.5.1.31). Catalysed by undecaprenyl diphosphate synthase: N7U68_03365.
  trans,trans-Farnesyl diphosphate => all-trans-Octaprenyl diphosphate. trans,trans-Farnesyl diphosphate + 5 Isopentenyl diphosphate <=> all-trans-Octaprenyl diphosphate + 5 Diphosphate (R09248, EC 2.5.1.90). Catalysed by octaprenyl-diphosphate synthase: N7U68_07995.

## Compounds on the reference map, across all species
Pyruvate; Acetyl-CoA; D-Glyceraldehyde 3-phosphate; Isopentenyl diphosphate; Dimethylallyl diphosphate; Acetoacetyl-CoA; Geranyl diphosphate; Geranylgeranyl diphosphate; (S)-3-Hydroxy-3-methylglutaryl-CoA; (R)-Mevalonate; trans,trans-Farnesyl diphosphate; (R)-5-Phosphomevalonate; (2E,6E)-Farnesol; (R)-5-Diphosphomevalonate; all-trans-Hexaprenyl diphosphate; cis-1,4-Polyisoprene; 2-trans,6-trans-Farnesal; all-trans-Nonaprenyl diphosphate; all-trans-Octaprenyl diphosphate; all-trans-Heptaprenyl diphosphate; Protein C-terminal S-farnesyl-L-cysteine; di-trans,poly-cis-Undecaprenyl diphosphate; Protein C-terminal S-farnesyl-L-cysteine methyl ester; Phytyl diphosphate; ditrans,polycis-Polyprenyl diphosphate; Polyprenol; 2-C-Methyl-D-erythritol 4-phosphate; 4-(Cytidine 5'-diphospho)-2-C-methyl-D-erythritol; 2-Phospho-4-(cytidine 5'-diphospho)-2-C-methyl-D-erythritol; 1-Deoxy-D-xylulose 5-phosphate; 2-C-Methyl-D-erythritol 2,4-cyclodiphosphate; 1-Hydroxy-2-methyl-2-butenyl 4-diphosphate; Isoprene; 2-cis,6-trans-Farnesyl diphosphate; all-trans-Decaprenyl diphosphate; trans,octacis-Decaprenyl diphosphate; Farnesylcysteine; 2-cis,6-cis-Farnesyl diphosphate; tritrans,heptacis-Undecaprenyl diphosphate; trans,polycis-Polyprenyl diphosphate; S-Farnesyl protein; trans,trans-Farnesyl phosphate; Isopentenyl phosphate; (R)-Mevalonate 3-phosphate; (R)-Mevalonate 3,5-bisphosphate; trans-Anhydromevalonate 5-phosphate

## Related pathways
  Glycolysis / Gluconeogenesis; Ubiquinone and other terpenoid-quinone biosynthesis; Cysteine and methionine metabolism; Carotenoid biosynthesis
